Pyrimidine salvage in Candidatus Tokpelaia hoelldoblerii

Genome GCA_002005325.1 (Alphaproteobacteria); 5 of 11 orthologous groups present.

- SsnA, Cytosine deaminase (COG0402; EC 3.5.4.1): BHV28_09920 (AQS41686.1, 454 aa), BHV28_10380 (AQS41731.1, 456 aa), BHV28_10390 (AQS41732.1, 408 aa), BHV28_11850 (AQS41871.1, 394 aa), BHV28_12950 (AQS41979.1, 448 aa)
- Upp, Uracil phosphoribosyltransferase (COG0035; EC 2.4.2.9): BHV28_01000 (AQS40826.1, 209 aa)
- NrdB, Ribonucleotide reductase beta subunit (COG0208; EC 1.17.4.1): BHV28_11290 (AQS41817.1, 324 aa)
- NrdA, Ribonucleotide reductase alpha subunit (COG0209; EC 1.17.4.1): BHV28_06090 (AQS41314.1, 1232 aa), BHV28_11300 (AQS41818.1, 712 aa)
- URH1, Pyrimidine-specific ribonucleoside hydrolase (COG1957; EC 3.2.2.8): BHV28_08660 (AQS41565.1, 316 aa)
Not found in this genome: Cdd (COG0295), PyrR (COG2065), Udk (COG0572), DeoA (COG0213), Tdk (COG1435), Udp (COG2820)
